Organism: Segatella hominis. Proteins placed by automatic annotation (unreviewed entries).

Sub-pathway: 1,4-dihydroxy-2-naphthoate from chorismate
Step 2 of 7: 2-succinyl-5-enolpyruvyl-6-hydroxy-3-cyclohexene-1-carboxylic-acid synthase (EC 2.2.1.9). Genes: menD (EXN75_00080, A0A4Y8VVY0)
  isochorismate + 2-oxoglutarate + H(+) = 5-enolpyruvoyl-6-hydroxy-2-succinyl-cyclohex-3-ene-1-carboxylate + CO2 [RHEA:25593]
Step 6 of 7: 1,4-dihydroxy-2-naphthoyl-CoA synthase (EC 4.1.3.36). Genes: menB (EXN75_00085, A0A4Y8VV67)
  2-succinylbenzoyl-CoA + H(+) = 1,4-dihydroxy-2-naphthoyl-CoA + H2O [RHEA:26562]

Pathway: 1,4-dihydroxy-2-naphthoate biosynthesis (quinol/quinone metabolism) in Segatella hominis.
